# Terpenoid backbone biosynthesis - Acropora muricata (staghorn coral)
KEGG pathway amua00900
Organism: Acropora muricata (staghorn coral) (Eukaryotes > Animals > other Eumetazoa > Cnidarians)
The steps and any description are KEGG's general ones. This genome's genes are matched to them by orthology.
Only part of this genome's gene assignments is listed here.
Class: Metabolism > Metabolism of terpenoids and polyketides

## C10-C20 isoprenoid biosynthesis, non-plant eukaryotes (module M00367, complete in this genome)
1) Dimethylallyl diphosphate + Isopentenyl diphosphate => Geranyl diphosphate. Dimethylallyl diphosphate + Isopentenyl diphosphate <=> Diphosphate + Geranyl diphosphate (R01658, EC 2.5.1.1). Catalysed by geranylgeranyl diphosphate synthase, type III: 136923833.
2) Geranyl diphosphate + Isopentenyl diphosphate => trans,trans-Farnesyl diphosphate. Geranyl diphosphate + Isopentenyl diphosphate <=> Diphosphate + trans,trans-Farnesyl diphosphate (R02003, EC 2.5.1.10). Catalysed by geranylgeranyl diphosphate synthase, type III: 136923833.
3) trans,trans-Farnesyl diphosphate + Isopentenyl diphosphate => Geranylgeranyl diphosphate. trans,trans-Farnesyl diphosphate + Isopentenyl diphosphate <=> Diphosphate + Geranylgeranyl diphosphate (R02061, EC 2.5.1.29). Catalysed by geranylgeranyl diphosphate synthase, type III: 136923833.

## Further reactions
  (R)-Mevalonate => (R)-5-Phosphomevalonate. ATP + (R)-Mevalonate <=> ADP + (R)-5-Phosphomevalonate (R02245, EC 2.7.1.36). Catalysed by mevalonate kinase: 136910802.

## Modules complete in this genome
  C10-C20 isoprenoid biosynthesis, non-plant eukaryotes (M00367)
